Xylan Metabolism in Chryseobacterium molle DSM 18016
Subsystem of EMBL GEMs Chryseobacterium molle DSM 18016, a genome-scale metabolic model of Chryseobacterium molle DSM 18016. It holds 6 reactions and 4 genes.
The model file names no subsystems; reactions are grouped by the subsystem or pathway that their identifiers have in BiGG, VMH, KEGG or MetaCyc, so a group may be only a fragment of its pathway.

1. Alpha-glucuronidase, de-branching xylan
   H2O + Xylan (4 backbone units, 1 glcur side chain) <-> D-Glucuronate + Xylotetraose  (cytosol)
   Genes: WP_072995913.1

2. Exo-xylosidase
   3 H2O + Xylotetraose <-> 4 D-Xylose  (cytosol)
   Genes: WP_072995942.1 or WP_072999762.1

3. Exo-xylosidase
   2 H2O + Xylotriose <-> 3 D-Xylose  (cytosol)
   Genes: WP_072995942.1 or WP_072999762.1

4. Exo-xylosidase
   H2O + Xylobiose <-> 2 D-Xylose  (cytosol)
   Genes: WP_072995942.1 or WP_072999762.1

5. Xylanase (endo-acting) (extracellular)
   H2O + Xylan (12 backbone units, 3 glcur side chain) -> Xylan (4 backbone units, 1 glcur side chain) + Xylan (8 backbone units, 2 glcur side chain)  (extracellular space)
   Genes: WP_072995917.1

6. Xylanase (endo-acting) (extracellular)
   H2O + Xylan (8 backbone units, 2 glcur side chain) -> 2 Xylan (4 backbone units, 1 glcur side chain)  (extracellular space)
   Genes: WP_072995917.1

Genes: WP_072995913.1, WP_072995917.1, WP_072995942.1, WP_072999762.1